Pyruvate metabolism - Raineyella fluvialis
KEGG pathway rain00620
Organism: Raineyella fluvialis (Prokaryotes > Bacteria > Actinomycetota > Raineyella)
Projected from a reference pathway through KEGG orthologs, so not all of it need apply to this organism.
Class: Metabolism > Carbohydrate metabolism

[Pyruvate oxidation, pyruvate => acetyl-CoA (module M00307, complete in this genome)]
1. Pyruvate + Thiamin diphosphate => 2-(alpha-Hydroxyethyl)thiamine diphosphate. Reaction R00014. No gene is listed for this step.
2. 2-(alpha-Hydroxyethyl)thiamine diphosphate + Enzyme N6-(lipoyl)lysine => [Dihydrolipoyllysine-residue acetyltransferase] S-acetyldihydrolipoyllysine + Thiamin diphosphate. Reaction R03270. No gene is listed for this step.
3. [Dihydrolipoyllysine-residue acetyltransferase] S-acetyldihydrolipoyllysine <=> Acetyl-CoA + Enzyme N6-(dihydrolipoyl)lysine. Reaction R02569. No gene is listed for this step.
  Alternative to steps 1-3: Pyruvate => Acetyl-CoA. Pyruvate + CoA + NAD+ <=> Acetyl-CoA + CO2 + NADH + H+ (R00209, EC 1.2.1.104). Catalysed by dihydrolipoyl dehydrogenase: lpdA (Rai3103_14430). Alternatively: 2 Reduced ferredoxin + Acetyl-CoA + CO2 + 2 H+ <=> 2 Oxidized ferredoxin + Pyruvate + CoA (R01196, EC 1.2.7.1, 1.2.7.11). Catalysed by 2-oxoglutarate/2-oxoacid ferredoxin oxidoreductase subunit alpha: Rai3103_02830; 2-oxoglutarate/2-oxoacid ferredoxin oxidoreductase subunit beta: Rai3103_02835; pyruvate-ferredoxin/flavodoxin oxidoreductase: nifJ (Rai3103_06875). Alternatively: Pyruvate + CoA + Oxidized flavodoxin <=> Acetyl-CoA + CO2 + Reduced flavodoxin (R10866, EC 1.2.8.1). Catalysed by pyruvate-ferredoxin/flavodoxin oxidoreductase: nifJ.
4. Enzyme N6-(dihydrolipoyl)lysine <=> Enzyme N6-(lipoyl)lysine. Enzyme N6-(dihydrolipoyl)lysine + NAD+ <=> Enzyme N6-(lipoyl)lysine + NADH + H+ (R07618, EC 1.8.1.4). Catalysed by dihydrolipoyl dehydrogenase: lpdA.

[Further reactions]
  Pyruvate <=> Phosphoenolpyruvate. ATP + Pyruvate + Orthophosphate <=> AMP + Phosphoenolpyruvate + Diphosphate (R00206, EC 2.7.9.1). Catalysed by pyruvate, orthophosphate dikinase: Rai3103_08330.
  Oxaloacetate <=> (S)-Malate. (S)-Malate + NAD+ <=> Oxaloacetate + NADH + H+ (R00342, EC 1.1.1.37). Catalysed by malate dehydrogenase: Rai3103_01175.
  Pyruvate <=> Phosphoenolpyruvate. ATP + Pyruvate + H2O <=> AMP + Phosphoenolpyruvate + Orthophosphate (R00199, EC 2.7.9.2). Catalysed by pyruvate, water dikinase: Rai3103_05140.
  Phosphoenolpyruvate => Pyruvate. ATP + Pyruvate <=> ADP + Phosphoenolpyruvate (R00200, EC 2.7.1.40). Catalysed by pyruvate kinase: pyk (Rai3103_11830).
  Acetyl phosphate => Acetate. Acetyl phosphate + H2O <=> Acetate + Orthophosphate (R00317, EC 3.6.1.7). Catalysed by acylphosphatase: Rai3103_14940.
  Acetate <=> Acetyl adenylate. ATP + Acetate <=> Diphosphate + Acetyl adenylate (R00316, EC 6.2.1.1). Catalysed by acetyl-CoA synthetase: Rai3103_14345.
  Acetyl adenylate <=> Acetyl-CoA. Acetyl adenylate + CoA <=> AMP + Acetyl-CoA (R00236, EC 6.2.1.1). Catalysed by acetyl-CoA synthetase: Rai3103_14345.
  Acetyl-CoA => Acetoacetyl-CoA. 2 Acetyl-CoA <=> CoA + Acetoacetyl-CoA (R00238, EC 2.3.1.9). Catalysed by acetyl-CoA C-acetyltransferase: Rai3103_13865, Rai3103_14085, Rai3103_00795, Rai3103_01375.
  Acetyl-CoA => (S)-Malate. (S)-Malate + CoA <=> Acetyl-CoA + H2O + Glyoxylate (R00472, EC 2.3.3.9). Catalysed by malate synthase: Rai3103_13990.
  Pyruvate => Oxaloacetate. ATP + Pyruvate + HCO3- <=> ADP + Orthophosphate + Oxaloacetate (R00344, EC 6.4.1.1). Catalysed by pyruvate carboxylase: Rai3103_10360.
  Acetate <=> Acetyl-CoA. Succinyl-CoA + Acetate <=> Acetyl-CoA + Succinate (R10343, EC 2.8.3.18). Catalysed by succinyl-CoA:acetate CoA-transferase: Rai3103_08295.
  Acetyl-CoA => Malonyl-CoA. ATP + Acetyl-CoA + HCO3- <=> ADP + Orthophosphate + Malonyl-CoA (R00742, EC 6.4.1.2). Catalysed by acetyl-CoA/propionyl-CoA/long-chain acyl-CoA carboxylase, biotin carboxylase, biotin carboxyl carrier protein: Rai3103_01075.
  Acetyl-CoA => alpha-Isopropylmalate. alpha-Isopropylmalate + CoA <=> Acetyl-CoA + 3-Methyl-2-oxobutanoic acid + H2O (R01213, EC 2.3.3.13). Catalysed by 2-isopropylmalate synthase: Rai3103_15740, leuA (Rai3103_12480).
  (R)-Lactate => Pyruvate. (R)-Lactate + Acceptor <=> Pyruvate + Reduced acceptor (R00297, EC 1.1.99.6). Catalysed by D-lactate dehydrogenase: Rai3103_12405.
  Phosphoenolpyruvate => Pyruvate. Nucleoside triphosphate + Pyruvate <=> NDP + Phosphoenolpyruvate (R02320, EC 2.7.1.40). Catalysed by pyruvate kinase: pyk.
  Oxaloacetate <=> Phosphoenolpyruvate. Diphosphate + Oxaloacetate <=> Orthophosphate + Phosphoenolpyruvate + CO2 (R00346, EC 4.1.1.38). Catalysed by phosphoenolpyruvate carboxykinase (diphosphate): Rai3103_02390.
  Oxaloacetate <=> Phosphoenolpyruvate. GTP + Oxaloacetate <=> GDP + Phosphoenolpyruvate + CO2 (R00431, EC 4.1.1.32). Catalysed by phosphoenolpyruvate carboxykinase (GTP): Rai3103_03695.
  Oxaloacetate <=> Phosphoenolpyruvate. ITP + Oxaloacetate <=> IDP + Phosphoenolpyruvate + CO2 (R00726, EC 4.1.1.32). Catalysed by phosphoenolpyruvate carboxykinase (GTP): Rai3103_03695.
  (S)-Malate <=> Fumarate. (S)-Malate <=> Fumarate + H2O (R01082, EC 4.2.1.2). Catalysed by fumarate hydratase, class I: Rai3103_05995; fumarate hydratase, class II: Rai3103_06375.
  (S)-Malate <=> Oxaloacetate. (S)-Malate + FAD <=> Oxaloacetate + FADH2 (R01257, EC 1.1.5.4). Catalysed by malate dehydrogenase (quinone): mqo (Rai3103_16120).
  (S)-Lactate <=> Pyruvate. (S)-Lactate + NAD+ <=> Pyruvate + NADH + H+ (R00703, EC 1.1.1.27). Catalysed by L-lactate dehydrogenase: Rai3103_06195.
  Ethanol <=> Acetaldehyde. Ethanol + NADP+ <=> Acetaldehyde + NADPH + H+ (R00746, EC 1.1.1.2). Catalysed by alcohol dehydrogenase (NADP+): Rai3103_05875, Rai3103_08405.
  Acetaldehyde <=> Acetyl-CoA. Acetaldehyde + CoA + NAD+ <=> Acetyl-CoA + NADH + H+ (R00228, EC 1.2.1.10). Catalysed by acetaldehyde dehydrogenase: Rai3103_00285.
  Acetaldehyde <=> Acetate. Acetaldehyde + NADP+ + H2O <=> Acetate + NADPH + H+ (R00711, EC 1.2.1.-). Catalysed by aldehyde dehydrogenase: Rai3103_01460.
  Ethanol <=> Acetaldehyde. Ethanol + NAD+ <=> Acetaldehyde + NADH + H+ (R00754, EC 1.1.1.1). Catalysed by alcohol dehydrogenase, propanol-preferring: Rai3103_10745, Rai3103_03375.
  (R)-S-Lactoylglutathione => (R)-Lactate. (R)-S-Lactoylglutathione + H2O <=> Glutathione + (R)-Lactate (R01736, EC 3.1.2.6). Catalysed by hydroxyacylglutathione hydrolase: Rai3103_13615.
  (R)-S-Lactoylglutathione <=> Methylglyoxal. (R)-S-Lactoylglutathione <=> Glutathione + Methylglyoxal (R02530, EC 4.4.1.5). Catalysed by lactoylglutathione lyase: Rai3103_07000.

[Modules complete in this genome]
  Pyruvate oxidation, pyruvate => acetyl-CoA (M00307)
